L-lysine biosynthesis via AAA pathway in Puniceibacterium sediminis

Class: Amino-acid biosynthesis. Proteins placed by automatic annotation (unreviewed entries).

Sub-pathway: L-lysine from L-alpha-aminoadipate (fungal route)
Step 3 of 3: saccharopine dehydrogenase (NAD(+), L-lysine-forming) (EC 1.5.1.7). Genes: SAMN06265370_10254 (A0A238VF63)
  L-saccharopine + NAD(+) + H2O = L-lysine + 2-oxoglutarate + NADH + H(+) [RHEA:12440]
